Fatty acid beta-oxidation in Paracoccus tibetensis

Class: Lipid metabolism. Proteins placed by automatic annotation (unreviewed entries).

Member: 3-hydroxyacyl-CoA dehydrogenase (EC 1.1.1.35). Genes: SAMN05660710_00352 (A0A1G5C0Y3)
  a (3S)-3-hydroxyacyl-CoA + NAD(+) = a 3-oxoacyl-CoA + NADH + H(+) [RHEA:22432]
